Organism: Cupriavidus lacunae. Proteins placed by automatic annotation (unreviewed entries).

Sub-pathway: GDP-L-fucose from GDP-alpha-D-mannose
Step 2 of 2: GDP-L-fucose synthase (EC 1.1.1.271). Genes: fcl (DN412_07715, A0A370NZ89)
  GDP-beta-L-fucose + NADP(+) = GDP-4-dehydro-alpha-D-rhamnose + NADPH + H(+) [RHEA:18885]

Pathway: GDP-L-fucose biosynthesis via de novo pathway (nucleotide-sugar biosynthesis) in Cupriavidus lacunae.
